Teichoic acid biosynthesis in Lysinibacillus sphaericus

Class: Cell wall biogenesis. Proteins placed by automatic annotation (unreviewed entries).

Member: N-acetylglucosaminyldiphosphoundecaprenol N-acetyl-beta-D-mannosaminyltransferase (EC 2.4.1.187). Genes: tagA (LYSIN_02869, A0A2S5D4T0)
  UDP-N-acetyl-alpha-D-mannosamine + N-acetyl-alpha-D-glucosaminyl-di-trans,octa-cis-undecaprenyl diphosphate = N-acetyl-beta-D-mannosaminyl-(1->4)-N-acetyl-alpha-D-glucosaminyl di-trans,octa-cis-undecaprenyl diphosphate + UDP + H(+) [RHEA:16053]
Other members. Genes: LS41612_19860 (A0A2S0K559)
